# Cell cycle > cytokinesis > phragmoplast microtubule organization

Organism: Cyanidioschyzon merolae
Source: MapMan bin assignment (Mercator4 X4, Ensembl Plants 39)

Cell cycle > cytokinesis > phragmoplast microtubule organization > EB1 microtubule plus-end-tracking protein (1):
- CYME_CMJ156C (similar to microtubule-associated protein, RP/EB family)

Identifier: 13.4.3
Parent bin: Cell cycle > cytokinesis
Child terms with annotated genes: Cell cycle > cytokinesis > phragmoplast microtubule organization > EB1 microtubule plus-end-tracking protein (1)
